Pyrimidine degradation in Duganella dendranthematis AF9R3

Genome GCF_012849375.1 (Betaproteobacteria); 6 of 7 orthologous groups present.

- SsuD, Pyrimidine monooxygenase RutA (COG2141; EC 1.14.99.46): HH213_RS13720 (WP_169112576.1, 421 aa), HH213_RS17405 (WP_169113053.1, 303 aa), HH213_RS18395 (WP_169113190.1, 335 aa), HH213_RS28530 (WP_217363546.1, 381 aa), HH213_RS28565 (WP_169114546.1, 440 aa), HH213_RS29350 (WP_169114744.1, 442 aa), HH213_RS29395 (WP_169114762.1, 367 aa)
- PncA, Ureidoacrylate amidohydrolase (COG1335; EC 3.5.1.110): HH213_RS00180 (WP_110849221.1, 226 aa), HH213_RS01085 (WP_229263243.1, 189 aa), HH213_RS01115 (WP_174864378.1, 184 aa), HH213_RS03415 (WP_110844578.1, 217 aa), HH213_RS11075 (WP_169112283.1, 255 aa), HH213_RS14035 (WP_110846526.1, 213 aa), HH213_RS18920 (WP_169113255.1, 299 aa), HH213_RS23850 (WP_169113889.1, 206 aa), HH213_RS27020 (WP_169114327.1, 201 aa), HH213_RS28475 (WP_110849490.1, 229 aa)
- RidA, Enamine deaminase RidA (COG0251; EC 3.5.99.10): HH213_RS00945 (WP_110848828.1, 153 aa), HH213_RS12180 (WP_169112416.1, 134 aa), HH213_RS14205 (WP_169112639.1, 170 aa), HH213_RS16215 (WP_110847296.1, 130 aa), HH213_RS19380 (WP_169115264.1, 135 aa), HH213_RS27790 (WP_110849653.1, 116 aa), HH213_RS29425 (WP_169114772.1, 153 aa)
- NfnB, Malonic semialdehyde reductase (COG0778; EC 1.1.1.298): HH213_RS04715 (WP_169111079.1, 231 aa), HH213_RS14780 (WP_110850151.1, 220 aa), HH213_RS15390 (WP_110847443.1, 212 aa), HH213_RS23905 (WP_169113895.1, 386 aa)
- YdfG, 3-hydroxy acid dehydrogenase (COG4221; 1.1.1.298;EC 1.1.1.381): HH213_RS14290 (WP_110846571.1, 247 aa), HH213_RS14725 (WP_110850170.1, 91 aa), HH213_RS15690 (WP_169112825.1, 249 aa), HH213_RS20320 (WP_169113438.1, 247 aa)
- RutF, NADH-flavin reductase (COG1853; EC 1.5.1.42): HH213_RS07680 (WP_110845336.1, 167 aa), HH213_RS10495 (WP_110845916.1, 191 aa), HH213_RS22130 (WP_169115324.1, 207 aa), HH213_RS26455 (WP_169114250.1, 186 aa)
Not found in this genome: UraA (COG2233)
